Monoterpenoid biosynthesis in Clostridium pacaense
Subsystem of 1917870.4 (emmamglass/ProbioticsAndWomensHealth), a genome-scale metabolic model of Clostridium pacaense. It holds 3 reactions and 1 gene.
The model file names no subsystems; reactions are grouped by the subsystem or pathway that their identifiers have in BiGG, VMH, KEGG or MetaCyc, so a group may be only a fragment of its pathway.

1. (-)-Limonene,NADPH:oxygen oxidoreductase (6-hydroxylating), EC 1.14.13.48
   Limonene + NADPH + O2 + H+ -> (-)-trans-Carveol + H2O + NADP  (cytosol)
   Genes: ag:AAC25032

2. Carveol Dehydrogenase, EC 1.1.1.243
   NADP + (-)-trans-Carveol <-> Carvol + NADPH + H+  (cytosol)
   Genes: ag:AAC25032

3. (-)-Limonene,NADPH:oxygen oxidoreductase (7-hydroxylating), EC 1.14.13.49
   NADPH + O2 + H+ + Limonene -> Perillyl alcohol + H2O + NADP  (cytosol)
   Genes: ag:AAC25032